Biotin biosynthesis in Providencia alcalifaciens DSM 30120

Class: Cofactor biosynthesis. Proteins placed by automatic annotation (unreviewed entries).

Sub-pathway: 7,8-diaminononanoate from 8-amino-7-oxononanoate (SAM route)
Step 1 of 1: adenosylmethionine--8-amino-7-oxononanoate transaminase (EC 2.6.1.62). Genes: bioA (PROVALCAL_03260, B6XIR5)
  (8S)-8-amino-7-oxononanoate + S-adenosyl-L-methionine = S-adenosyl-4-methylsulfanyl-2-oxobutanoate + (7R,8S)-7,8-diammoniononanoate [RHEA:16861]

Sub-pathway: biotin from 7,8-diaminononanoate
Step 1 of 2: dethiobiotin synthase (EC 6.3.3.3). Genes: bioD (PROVALCAL_02856, B6XHL8), bioD (PROVALCAL_03256, B6XIR1)
  (7R,8S)-7,8-diammoniononanoate + CO2 + ATP = (4R,5S)-dethiobiotin + ADP + phosphate + 3 H(+) [RHEA:15805]
Step 2 of 2: biotin synthase (EC 2.8.1.6). Genes: bioB (PROVALCAL_03259, B6XIR4)
  (4R,5S)-dethiobiotin + (sulfur carrier)-SH + 2 reduced [2Fe-2S]-[ferredoxin] + 2 S-adenosyl-L-methionine = (sulfur carrier)-H + biotin + 2 5'-deoxyadenosine + 2 L-methionine + 2 oxidized [2Fe-2S]-[ferredoxin] [RHEA:22060]

Not placed at a step:
Member: malonyl-[acyl-carrier protein] O-methyltransferase (EC 2.1.1.197). Genes: bioC (PROVALCAL_03257, B6XIR2)
  malonyl-[ACP] + S-adenosyl-L-methionine = malonyl-[ACP] methyl ester + S-adenosyl-L-homocysteine [RHEA:17105]
Member: 8-amino-7-oxononanoate synthase (EC 2.3.1.47). Genes: bioF (PROVALCAL_03258, B6XIR3)
  6-carboxyhexanoyl-[ACP] + L-alanine + H(+) = (8S)-8-amino-7-oxononanoate + holo-[ACP] + CO2 [RHEA:42288]
Member: pimeloyl-[acyl-carrier protein] methyl ester esterase (EC 3.1.1.85). Genes: bioH (PROVALCAL_02727, B6XH89)
  6-carboxyhexanoyl-[ACP] methyl ester + H2O = 6-carboxyhexanoyl-[ACP] + methanol + H(+) [RHEA:42700]
